Hopanoid biosynthesis in Methylobacterium oryzihabitans

Class: Secondary metabolite biosynthesis. Proteins placed by automatic annotation (unreviewed entries).

Other members. Genes: shc (EOE48_00030, A0A437PGU6)
